A KEGG organism pathway
Organism: Mya arenaria (softshell) (Eukaryotes > Animals > other Protostomes > Mollusks)
Genes are placed on KEGG's reference pathway by orthology. The organism may not use every step.
Only part of this genome's gene assignments is listed here.

Reactions:
* (3S)-Citramalyl-CoA <=> Pyruvate. (3S)-Citramalyl-CoA <=> Acetyl-CoA + Pyruvate (R00237, EC 4.1.3.25). Catalysed by (S)-citramalyl-CoA lyase: 128236549.

This pathway is C5-Branched dibasic acid metabolism - Mya arenaria (softshell).
KEGG pathway maea00660
Class: Metabolism > Carbohydrate metabolism
